# Carbohydrate metabolism > sucrose metabolism > triose-phosphate translocation

Organism: Lotus japonicus
Source: MapMan bin assignment (MapMan store resource 543)

Carbohydrate metabolism > sucrose metabolism > triose-phosphate translocation > triose phosphate:phosphate translocator (1):
- lotjagi4g1v0061600

Identifier: 3.1.1
Parent bin: Carbohydrate metabolism > sucrose metabolism
Child terms with annotated genes: Carbohydrate metabolism > sucrose metabolism > triose-phosphate translocation > triose phosphate:phosphate translocator (1)
